4 hydroxyphenylacetate catabolism in Vibrio pacinii DSM 19139
Subsystem of EMBL GEMs Vibrio pacinii DSM 19139, a genome-scale metabolic model of Vibrio pacinii DSM 19139. It holds 6 reactions and 2 genes.
The model file names no subsystems; reactions are grouped by the subsystem or pathway that their identifiers have in BiGG, VMH, KEGG or MetaCyc, so a group may be only a fragment of its pathway.

1. 4 hydroxyphenylacetate 3 monooxygenase FADH2, EC 1.14.14.9
   FADH2 + O2 + 4-Hydroxyphenylacetate -> FAD + H2O + 3-4-Dihydroxyphenylacetate  (cytosol)
   Genes: WP_038173335.1

2. 3 4 dihydroxyphenylacetate 2 3 dioxygenase, EC 1.13.11.15
   O2 + 3-4-Dihydroxyphenylacetate -> H+ + 2-Hydroxy-5-carboxymethylmuconate-Semialdehyde  (cytosol)

3. 4 carboxy 2 hydroxymuconate 6 semialdehyde dehydrogenase, EC 1.2.1.60
   H2O + NAD+ + 2-Hydroxy-5-carboxymethylmuconate-Semialdehyde -> 2 H+ + NADH + 5-Carboxymethyl-2-hydroxymuconate  (cytosol)

4. 5 carboxy 2 oxohept 3 enedioate decarboxylation
   H+ + 5-Carboxy-2-oxohept-3-enedioate -> CO2 + 2-Hydroxyhepta-2-4-dienedioate  (cytosol)
   Genes: WP_038173538.1

5. 2hh24dd hydratase
   H2O + 2-Hydroxyhepta-2-4-dienedioate -> 4-Hydroxy-2-ketopimelate  (cytosol)

6. 4h2kpi Lyase, EC 4.1.2.52
   4-Hydroxy-2-ketopimelate -> Pyruvate + Succinic semialdehyde  (cytosol)